Pathway: O-Antigen nucleotide sugar biosynthesis - Acetomicrobium mobile
KEGG pathway amo00541
Organism: Acetomicrobium mobile (Prokaryotes > Bacteria > Synergistota > Acetomicrobium)
Projected from a reference pathway through KEGG orthologs, so not all of it need apply to this organism.
Class: Metabolism > Glycan biosynthesis and metabolism

dTDP-L-Rha biosynthesis, Glc-1P => dTDP-L-Rha (module M00793, complete in this genome):
(1) D-Glucose 1-phosphate => dTDP-glucose. dTTP + D-Glucose 1-phosphate <=> Diphosphate + dTDP-glucose (R02328, EC 2.7.7.24). Catalysed by glucose-1-phosphate thymidylyltransferase: Anamo_1229.
(2) dTDP-glucose => dTDP-4-oxo-6-deoxy-D-glucose. dTDP-glucose <=> dTDP-4-oxo-6-deoxy-D-glucose + H2O (R06513, EC 4.2.1.46). Catalysed by dTDP-glucose 4,6-dehydratase: Anamo_1231.
(3) dTDP-4-oxo-6-deoxy-D-glucose <=> dTDP-4-dehydro-beta-L-rhamnose (R06514, EC 5.1.3.13). Catalysed by dTDP-4-dehydrorhamnose 3,5-epimerase: Anamo_1228.
(4) dTDP-4-dehydro-beta-L-rhamnose => dTDP-L-rhamnose. dTDP-L-rhamnose + NADP+ <=> dTDP-4-dehydro-beta-L-rhamnose + NADPH + H+ (R02777, EC 1.1.1.133). Catalysed by dTDP-4-dehydrorhamnose reductase: Anamo_1232.

UDP-ManNAc3NAcA biosynthesis, UDP-GlcNAc => UDP-ManNAc3NAcA (module M01035, partly present):
(1) UDP-N-acetyl-alpha-D-glucosamine => UDP-N-acetyl-2-amino-2-deoxy-D-glucuronate. UDP-N-acetyl-alpha-D-glucosamine + 2 NAD+ + H2O <=> UDP-N-acetyl-2-amino-2-deoxy-D-glucuronate + 2 NADH + 2 H+ (R00421, EC 1.1.1.136). Catalysed by UDP-N-acetyl-D-glucosamine dehydrogenase: Anamo_1201.
(2) UDP-N-acetyl-2-amino-2-deoxy-D-glucuronate => UDP-2-acetamido-2-deoxy-alpha-D-ribo-hex-3-uluronate. Reaction R10140. No gene is listed for this step.
(3) UDP-2-acetamido-2-deoxy-alpha-D-ribo-hex-3-uluronate => UDP-2-acetamido-3-amino-2,3-dideoxy-alpha-D-glucuronate. Reaction R10141. No gene is listed for this step.
(4) UDP-2-acetamido-3-amino-2,3-dideoxy-alpha-D-glucuronate => UDP-2,3-diacetamido-2,3-dideoxy-alpha-D-glucuronate. Acetyl-CoA + UDP-2-acetamido-3-amino-2,3-dideoxy-alpha-D-glucuronate <=> CoA + UDP-2,3-diacetamido-2,3-dideoxy-alpha-D-glucuronate (R10100, EC 2.3.1.201). Catalysed by UDP-2-acetamido-3-amino-2,3-dideoxy-glucuronate N-acetyltransferase: Anamo_1199.
(5) UDP-2,3-diacetamido-2,3-dideoxy-alpha-D-glucuronate <=> UDP-2,3-diacetamido-2,3-dideoxy-alpha-D-mannuronate (R09600, EC 5.1.3.23). Catalysed by UDP-GlcNAc3NAcA epimerase: Anamo_1187.

CMP-Pse5Ac7Ac biosynthesis, UDP-GlcNAc => CMP-Pse5Ac7Ac (module M01007, partly present):
(1) UDP-N-acetyl-alpha-D-glucosamine => UDP-2-acetamido-2,6-dideoxy-beta-L-arabino-hexos-4-ulose. UDP-N-acetyl-alpha-D-glucosamine <=> UDP-2-acetamido-2,6-dideoxy-beta-L-arabino-hexos-4-ulose + H2O (R09697, EC 4.2.1.115). Catalysed by UDP-N-acetylglucosamine 4,6-dehydratase: Anamo_0533.
(2) UDP-2-acetamido-2,6-dideoxy-beta-L-arabino-hexos-4-ulose => UDP-4-amino-4,6-dideoxy-N-acetyl-beta-L-altrosamine. Reaction R09825. No gene is listed for this step.
(3) UDP-4-amino-4,6-dideoxy-N-acetyl-beta-L-altrosamine => UDP-2,4-bis(acetamido)-2,4,6-trideoxy-beta-L-altropyranose. Reaction R09842. No gene is listed for this step.
(4) UDP-2,4-bis(acetamido)-2,4,6-trideoxy-beta-L-altropyranose => 2,4-Bis(acetamido)-2,4,6-trideoxy-beta-L-altropyranose. UDP-2,4-bis(acetamido)-2,4,6-trideoxy-beta-L-altropyranose + H2O <=> 2,4-Bis(acetamido)-2,4,6-trideoxy-beta-L-altropyranose + UDP (R09834, EC 3.6.1.57). Catalysed by UDP-2,4-diacetamido-2,4,6-trideoxy-beta-L-altropyranose hydrolase: Anamo_0536.
(5) 2,4-Bis(acetamido)-2,4,6-trideoxy-beta-L-altropyranose => Pseudaminic acid. 2,4-Bis(acetamido)-2,4,6-trideoxy-beta-L-altropyranose + Phosphoenolpyruvate + H2O <=> Pseudaminic acid + Orthophosphate (R09841, EC 2.5.1.97). Catalysed by pseudaminic acid synthase: Anamo_0538.
(6) Pseudaminic acid => CMP-pseudaminic acid. Reaction R09843. No gene is listed for this step.

GDP-D-Rha biosynthesis, GDP-Man => GDP-D-Rha (module M01018, partly present):
(1) GDP-mannose => GDP-4-dehydro-6-deoxy-D-mannose. Reaction R00888. No gene is listed for this step.
(2) GDP-4-dehydro-6-deoxy-D-mannose => GDP-6-deoxy-D-mannose. GDP-6-deoxy-D-mannose + NAD+ <=> GDP-4-dehydro-6-deoxy-D-mannose + NADH + H+ (R03397, EC 1.1.1.281). Catalysed by GDP-4-dehydro-6-deoxy-D-mannose reductase: Anamo_1479, Anamo_1883. Alternatively: GDP-6-deoxy-D-mannose + NADP+ <=> GDP-4-dehydro-6-deoxy-D-mannose + NADPH + H+ (R03399, EC 1.1.1.281). Catalysed by GDP-4-dehydro-6-deoxy-D-mannose reductase: Anamo_1479, Anamo_1883.

Further reactions:
* UDP-glucose => UDP-glucuronate. UDP-glucose + H2O + 2 NAD+ <=> UDP-glucuronate + 2 NADH + 2 H+ (R00286, EC 1.1.1.22). Catalysed by UDPglucose 6-dehydrogenase: Anamo_1184.
* UDP-N-acetyl-alpha-D-glucosamine <=> UDP-N-acetyl-D-mannosamine (R00420, EC 5.1.3.14). Catalysed by UDP-N-acetylglucosamine 2-epimerase (non-hydrolysing): Anamo_0760.
* D-Glucose 1-phosphate <=> UDP-glucose. UTP + D-Glucose 1-phosphate <=> Diphosphate + UDP-glucose (R00289, EC 2.7.7.9). Catalysed by UTP--glucose-1-phosphate uridylyltransferase: Anamo_0670.
* N-Acetyl-alpha-D-glucosamine 1-phosphate => UDP-N-acetyl-alpha-D-glucosamine. UTP + N-Acetyl-alpha-D-glucosamine 1-phosphate <=> Diphosphate + UDP-N-acetyl-alpha-D-glucosamine (R00416, EC 2.7.7.23). Catalysed by bifunctional UDP-N-acetylglucosamine pyrophosphorylase / glucosamine-1-phosphate N-acetyltransferase: Anamo_0674.

Other genes on the map:
* Anamo_1700: nucleoside-diphosphate-sugar epimerase [K01784; EC 5.1.3.2]
* Anamo_1185: nucleoside-diphosphate-sugar epimerase [K08679; EC 5.1.3.6]

Modules complete in this genome:
* CMP-KDO biosynthesis, ribulose-5P => CMP-KDO (M00063)
* dTDP-L-Rha biosynthesis, Glc-1P => dTDP-L-Rha (M00793)
* GDP-DDmanHep biosynthesis, sedoheptulose-7P => GDP-DDmanHep (M01028)
